Fructose and mannose metabolism - Agelaius tricolor (tricolored blackbird)
KEGG pathway atrc00051
Organism: Agelaius tricolor (tricolored blackbird) (Eukaryotes > Animals > Birds > Passeriformes)
Derived from the reference map by orthology, which does not show that the pathway is active here.
Only part of this genome's gene assignments is listed here.
Class: Metabolism > Carbohydrate metabolism

[GDP-Man biosynthesis, Fru-6P => GDP-Man (module M01000, complete in this genome)]
1) D-Fructose 6-phosphate <=> D-Mannose 6-phosphate. D-Mannose 6-phosphate <=> D-Fructose 6-phosphate (R00772, EC 5.3.1.8). Catalysed by mannose-6-phosphate isomerase: MPI (139596984).
2) D-Mannose 6-phosphate <=> D-Mannose 1-phosphate (R01818, EC 5.4.2.8). Catalysed by phosphomannomutase: PMM1 (139588071), PMM2 (139598212).
3) D-Mannose 1-phosphate => GDP-mannose. GTP + D-Mannose 1-phosphate <=> Diphosphate + GDP-mannose (R00885, EC 2.7.7.13). Catalysed by mannose-1-phosphate guanylyltransferase: GMPPA (139593761), GMPPB (139596031).

[GDP-L-Fuc biosynthesis, GDP-Man => GDP-L-Fuc (module M01016, complete in this genome)]
1) GDP-mannose => GDP-4-dehydro-6-deoxy-D-mannose. GDP-mannose <=> GDP-4-dehydro-6-deoxy-D-mannose + H2O (R00888, EC 4.2.1.47). Catalysed by GDPmannose 4,6-dehydratase: GMDS (139602825).
2) GDP-4-dehydro-6-deoxy-D-mannose => GDP-L-fucose. GDP-L-fucose + NADP+ <=> GDP-4-dehydro-6-deoxy-D-mannose + NADPH + H+ (R05692, EC 1.1.1.271). Catalysed by GDP-L-fucose synthase: GFUS (139587516).

[Further reactions]
D-Fructose 6-phosphate => D-Fructose 1,6-bisphosphate. ATP + D-Fructose 6-phosphate <=> ADP + D-Fructose 1,6-bisphosphate (R00756, EC 2.7.1.11). Catalysed by 6-phosphofructokinase 1: PFKM (139586054), PFKP (139590840), PFKL (139594822).
D-Fructose 1,6-bisphosphate <=> D-Glyceraldehyde 3-phosphate. D-Fructose 1,6-bisphosphate <=> Glycerone phosphate + D-Glyceraldehyde 3-phosphate (R01068, EC 4.1.2.13). Catalysed by fructose-bisphosphate aldolase, class I: ALDOC (139599910), 139604586.
D-Glyceraldehyde 3-phosphate <=> Glycerone phosphate (R01015, EC 5.3.1.1). Catalysed by triosephosphate isomerase (TIM): TPI1 (139592834).
beta-D-Fructose 2,6-bisphosphate => D-Fructose 6-phosphate. beta-D-Fructose 2,6-bisphosphate + H2O <=> D-Fructose 6-phosphate + Orthophosphate (R00763, EC 3.1.3.46). Catalysed by 6-phosphofructo-2-kinase / fructose-2,6-biphosphatase 3: PFKFB3 (139588578); fructose-2,6-bisphosphatase: TIGAR (139587867); 6-phosphofructo-2-kinase / fructose-2,6-biphosphatase 1: PFKFB1 (139586135); 6-phosphofructo-2-kinase / fructose-2,6-biphosphatase 2: PFKFB2 (139601378); 6-phosphofructo-2-kinase / fructose-2,6-biphosphatase 4: 139595991.
D-Fructose => D-Fructose 1-phosphate. ATP + D-Fructose <=> ADP + D-Fructose 1-phosphate (R00866, EC 2.7.1.3). Catalysed by ketohexokinase: KHK (139584848).
D-Fructose 1-phosphate <=> Glycerone phosphate + D-Glyceraldehyde (R02568, EC 4.1.2.13). Catalysed by fructose-bisphosphate aldolase, class I: ALDOC, 139604586.
D-Glyceraldehyde => D-Glyceraldehyde 3-phosphate. ATP + D-Glyceraldehyde <=> ADP + D-Glyceraldehyde 3-phosphate (R01059, EC 2.7.1.28). Catalysed by triose/dihydroxyacetone kinase / FAD-AMP lyase (cyclizing): TKFC (139590517).
beta-D-Fructose 2,6-bisphosphate => beta-D-Fructose 6-phosphate. beta-D-Fructose 2,6-bisphosphate + H2O <=> beta-D-Fructose 6-phosphate + Orthophosphate (R02731, EC 3.1.3.46). Catalysed by 6-phosphofructo-2-kinase / fructose-2,6-biphosphatase 3: PFKFB3; fructose-2,6-bisphosphatase: TIGAR.
D-Sorbitol <=> D-Fructose. D-Sorbitol + NAD+ <=> D-Fructose + NADH + H+ (R00875, EC 1.1.1.14). Catalysed by L-iditol 2-dehydrogenase: SORD (139597043).
D-Sorbitol <=> alpha-D-Glucose. D-Sorbitol + NADP+ <=> alpha-D-Glucose + NADPH + H+ (R01787, EC 1.1.1.21). Catalysed by aldehyde reductase: 139587694.
L-Fucose 1-phosphate <=> GDP-L-fucose. GTP + L-Fucose 1-phosphate <=> Diphosphate + GDP-L-fucose (R01951, EC 2.7.7.30). Catalysed by fucose-1-phosphate guanylyltransferase: FPGT (139594624).

[Modules complete in this genome]
GDP-L-Fuc biosynthesis, GDP-Man => GDP-L-Fuc (M01016)
GDP-Man biosynthesis, Man => GDP-Man (M01015)
GDP-Man biosynthesis, Fru-6P => GDP-Man (M01000)
